Organism: Haematobacter massiliensis. Proteins placed by automatic annotation (unreviewed entries).

Sub-pathway: IMP from hypoxanthine
Step 1 of 1: hypoxanthine phosphoribosyltransferase (EC 2.4.2.8). Genes: CN97_05075 (A0A086YC02)
  GMP + diphosphate = guanine + 5-phospho-alpha-D-ribose 1-diphosphate [RHEA:25424]
  IMP + diphosphate = hypoxanthine + 5-phospho-alpha-D-ribose 1-diphosphate [RHEA:17973]

Pathway: IMP biosynthesis via salvage pathway (purine metabolism) in Haematobacter massiliensis.
